Organism: Selaginella moellendorffii
Source: MapMan bin assignment (PLAZA 5.0)

Subgroup 1 (4):
SMO146G0010, SMO201G0063, SMO239G0149, SMO365G0053

MapMan bin: Photosynthesis > CAM/C4 photosynthesis > phosphoenolpyruvate (PEP) carboxylase activity
Identifier: 1.4.1
Parent bin: Photosynthesis > CAM/C4 photosynthesis
Child terms with annotated genes: Photosynthesis > CAM/C4 photosynthesis > phosphoenolpyruvate (PEP) carboxylase activity > PEP carboxylase (4)
